One subsystem of ecModel (Yeast-Species-GEMs, ec_Lachancea_fermentati_GEM), a genome-scale metabolic model of Lachancea fermentati: 10 reactions and 2 genes.

1. fatty acyl-CoA transport via ABC system (C12:0)
   ATP [cytoplasm] + H2O [cytoplasm] + lauroyl-CoA [cytoplasm] → ADP [cytoplasm] + H+ [cytoplasm] + lauroyl-CoA [peroxisome] + phosphate [cytoplasm]
   Genes: PXA2 [A0A1G4MD99_LACFM] and PXA1 [A0A1G4MHJ7_LACFM]

2. fatty acyl-CoA transport via ABC system (C14:0)
   ATP [cytoplasm] + H2O [cytoplasm] + myristoyl-CoA [cytoplasm] → ADP [cytoplasm] + H+ [cytoplasm] + myristoyl-CoA [peroxisome] + phosphate [cytoplasm]
   Genes: PXA2 [A0A1G4MD99_LACFM] and PXA1 [A0A1G4MHJ7_LACFM]

3. fatty acyl-CoA transport via ABC system (C16:0)
   ATP [cytoplasm] + H2O [cytoplasm] + palmitoyl-CoA [cytoplasm] → ADP [cytoplasm] + H+ [cytoplasm] + palmitoyl-CoA [peroxisome] + phosphate [cytoplasm]
   Genes: PXA2 [A0A1G4MD99_LACFM] and PXA1 [A0A1G4MHJ7_LACFM]

4. fatty acyl-CoA transport via ABC system (C16:1)
   ATP [cytoplasm] + H2O [cytoplasm] + palmitoleoyl-CoA(4-) [cytoplasm] → ADP [cytoplasm] + H+ [cytoplasm] + phosphate [cytoplasm] + palmitoleoyl-CoA(4-) [peroxisome]
   Genes: PXA2 [A0A1G4MD99_LACFM] and PXA1 [A0A1G4MHJ7_LACFM]

5. fatty acyl-CoA transport via ABC system (C18:0)
   ATP [cytoplasm] + H2O [cytoplasm] + stearoyl-CoA [cytoplasm] → ADP [cytoplasm] + H+ [cytoplasm] + phosphate [cytoplasm] + stearoyl-CoA [peroxisome]
   Genes: PXA2 [A0A1G4MD99_LACFM] and PXA1 [A0A1G4MHJ7_LACFM]

6. fatty acyl-CoA transport via ABC system (C18:1)
   ATP [cytoplasm] + H2O [cytoplasm] + oleoyl-CoA [cytoplasm] → ADP [cytoplasm] + H+ [cytoplasm] + oleoyl-CoA [peroxisome] + phosphate [cytoplasm]
   Genes: PXA2 [A0A1G4MD99_LACFM] and PXA1 [A0A1G4MHJ7_LACFM]

7. fatty acyl-CoA transport via ABC system (C20:0)
   ATP [cytoplasm] + H2O [cytoplasm] + icosanoyl-CoA [cytoplasm] → ADP [cytoplasm] + H+ [cytoplasm] + phosphate [cytoplasm] + icosanoyl-CoA [peroxisome]
   Genes: PXA2 [A0A1G4MD99_LACFM] and PXA1 [A0A1G4MHJ7_LACFM]

8. fatty acyl-CoA transport via ABC system (C22:0)
   ATP [cytoplasm] + H2O [cytoplasm] + docosanoyl-CoA [cytoplasm] → ADP [cytoplasm] + H+ [cytoplasm] + phosphate [cytoplasm] + docosanoyl-CoA [peroxisome]
   Genes: PXA2 [A0A1G4MD99_LACFM] and PXA1 [A0A1G4MHJ7_LACFM]

9. fatty acyl-CoA transport via ABC system (C24:0)
   ATP [cytoplasm] + H2O [cytoplasm] + tetracosanoyl-CoA [cytoplasm] → ADP [cytoplasm] + H+ [cytoplasm] + phosphate [cytoplasm] + tetracosanoyl-CoA [peroxisome]
   Genes: PXA2 [A0A1G4MD99_LACFM] and PXA1 [A0A1G4MHJ7_LACFM]

10. fatty acyl-CoA transport via ABC system (C26:0)
   ATP [cytoplasm] + H2O [cytoplasm] + hexacosanoyl-CoA [cytoplasm] → ADP [cytoplasm] + H+ [cytoplasm] + hexacosanoyl-CoA [peroxisome] + phosphate [cytoplasm]
   Genes: PXA2 [A0A1G4MD99_LACFM] and PXA1 [A0A1G4MHJ7_LACFM]

Genes: PXA2, PXA1

Subsystem: ABC transporters